Glycolysis in Oceanobacillus sojae

Class: Carbohydrate degradation. Proteins placed by automatic annotation (unreviewed entries).

Sub-pathway: D-glyceraldehyde 3-phosphate and glycerone phosphate from D-glucose
Step 2 of 4: glucose-6-phosphate isomerase (EC 5.3.1.9). Genes: pgi (OSO01_34260, A0A511ZMN2)
  alpha-D-glucose 6-phosphate = beta-D-fructose 6-phosphate [RHEA:11816]
Step 3 of 4: 6-phosphofructokinase (EC 2.7.1.11). Genes: pfkA_1 (OSO01_28370, A0A511ZKV3), pfkA_2 (OSO01_46290, A0A511ZR14)
  beta-D-fructose 6-phosphate + ATP = beta-D-fructose 1,6-bisphosphate + ADP + H(+) [RHEA:16109]
Step 4 of 4: fructose-bisphosphate aldolase (EC 4.1.2.13). Genes: fda (OSO01_35350, A0A511ZMX0)
  beta-D-fructose 1,6-bisphosphate = D-glyceraldehyde 3-phosphate + dihydroxyacetone phosphate [RHEA:14729]

Sub-pathway: D-glyceraldehyde 3-phosphate from glycerone phosphate
Step 1 of 1: triose-phosphate isomerase (EC 5.3.1.1). Genes: tpiA (OSO01_20240, A0A511ZIM8), tpiA2 (OSO01_46530, A0A511ZR36)
  D-glyceraldehyde 3-phosphate = dihydroxyacetone phosphate [RHEA:18585]

Sub-pathway: pyruvate from D-glyceraldehyde 3-phosphate
Step 2 of 5: phosphoglycerate kinase (EC 2.7.2.3). Genes: pgk (OSO01_20230, A0A511ZIL7)
  (2R)-3-phosphoglycerate + ATP = (2R)-3-phospho-glyceroyl phosphate + ADP [RHEA:14801]
Step 3 of 5: phosphoglycerate mutase (2,3-diphosphoglycerate-dependent) (EC 5.4.2.11); phosphoglycerate mutase (2,3-diphosphoglycerate-independent) (EC 5.4.2.12). Genes: gpmA_2 (OSO01_10000, A0A511ZFT3), gpmI (OSO01_20250, A0A511ZIK9)
  (2R)-2-phosphoglycerate = (2R)-3-phosphoglycerate [RHEA:15901]
Step 4 of 5: phosphopyruvate hydratase (EC 4.2.1.11). Genes: eno (OSO01_20260, A0A511ZIM3)
  (2R)-2-phosphoglycerate = phosphoenolpyruvate + H2O [RHEA:10164]
Step 5 of 5: pyruvate kinase (EC 2.7.1.40). Genes: pyk (OSO01_28380, A0A511ZL10)
  pyruvate + ATP = phosphoenolpyruvate + ADP + H(+) [RHEA:18157]
